L-Threonine Degradation to Methylglyoxal (SMP0488413)

Organism: Neisseria macacae ATCC 33926
Category: Metabolite Pathway / Metabolic
Propagated by homology from SMP0002118

Summary
L-threonine is degrade into methylglyoxal (pyruvaldehyde) by first reacting with a NDA dependent threonine dehydrogenase resulting in the release of a hydrogen ion, an NADH and a 2-amino-3-oxobutanoate. The latter compound reacts spontaneously with a hydrogen ion resulting in the release of a carbon dioxide and a aminoacetone. The aminoacetone in turn reacts with an oxygen and a water molecule through an aminoacetone oxidase resulting in the release of a hydrogen peroxide, ammonium and a methylglyoxal which can then be incorporated in the methylglyoxal degradation pathways.

Reactions among these elements
1. L-2-Amino-3-oxobutanoic acid + Hydrogen Ion => Carbon dioxide + Aminoacetone

Proteins
von Willebrand factor

Genes in the diagram
HMPREF9418_2001

Compounds and other labels in the diagram
Aminoacetone; Ammonium; Carbon dioxide; Copper; Hydrogen Ion; Hydrogen peroxide; L-2-Amino-3-oxobutanoic acid; L-Threonine; NAD; NADH; NAD  H+; Oxygen; Protein; Pyruvaldehyde; Topaquinone; Water; Zinc (II) ion